Organism: Panicum hallii
Source: MapMan bin assignment (PLAZA 5.0)

Genes assigned to this bin (2):
- Pahal.5G241200
- Pahal.5G430300

MapMan bin: Lipid metabolism > lipid degradation > phospholipase activities > phospholipase A1 activities > phosphatidylglycerol lipase (PLIP1)
Identifier: 5.7.2.1.3
Parent bin: Lipid metabolism > lipid degradation > phospholipase activities > phospholipase A1 activities
